1-deoxy-D-xylulose 5-phosphate biosynthesis in Vibrio ishigakensis

Class: Metabolic intermediate biosynthesis. Proteins placed by automatic annotation (unreviewed entries).

Other members. Genes: JCM19231_2357 (A0A0B8NM67)
